A KEGG organism pathway
Organism: Francisella marina (Prokaryotes > Bacteria > other Gammaproteobacteria > Francisella)
Projected from a reference pathway through KEGG orthologs, so not all of it need apply to this organism.

[Reaction sequence 1 (genes listed for only part of it)]
Step 1: L-Aspartate => 4-Phospho-L-aspartate. ATP + L-Aspartate <=> ADP + 4-Phospho-L-aspartate (R00480, EC 2.7.2.4). Catalysed by aspartate kinase: F0R74_07830, lysC (F0R74_08120); bifunctional aspartokinase / homoserine dehydrogenase 1: thrA (F0R74_01045).
Step 2: 4-Phospho-L-aspartate => L-Aspartate 4-semialdehyde. L-Aspartate 4-semialdehyde + Orthophosphate + NADP+ <=> 4-Phospho-L-aspartate + NADPH + H+ (R02291, EC 1.2.1.11). Catalysed by aspartate-semialdehyde dehydrogenase: asd (F0R74_01040).
Step 3: L-Aspartate 4-semialdehyde => (2S,4S)-4-Hydroxy-2,3,4,5-tetrahydrodipicolinate. L-Aspartate 4-semialdehyde + Pyruvate <=> (2S,4S)-4-Hydroxy-2,3,4,5-tetrahydrodipicolinate + H2O (R10147, EC 4.3.3.7). Catalysed by 4-hydroxy-tetrahydrodipicolinate synthase: F0R74_08110.
Step 4: (2S,4S)-4-Hydroxy-2,3,4,5-tetrahydrodipicolinate => 2,3,4,5-Tetrahydrodipicolinate. 2,3,4,5-Tetrahydrodipicolinate + NAD+ + H2O <=> (2S,4S)-4-Hydroxy-2,3,4,5-tetrahydrodipicolinate + NADH + H+ (R04198, EC 1.17.1.8). Catalysed by 4-hydroxy-tetrahydrodipicolinate reductase: F0R74_08115. Alternatively: 2,3,4,5-Tetrahydrodipicolinate + NADP+ + H2O <=> (2S,4S)-4-Hydroxy-2,3,4,5-tetrahydrodipicolinate + NADPH + H+ (R04199, EC 1.17.1.8). Catalysed by 4-hydroxy-tetrahydrodipicolinate reductase: F0R74_08115.
Step 5: 2,3,4,5-Tetrahydrodipicolinate => N-Succinyl-2-L-amino-6-oxoheptanedioate. Succinyl-CoA + 2,3,4,5-Tetrahydrodipicolinate + H2O <=> CoA + N-Succinyl-2-L-amino-6-oxoheptanedioate (R04365, EC 2.3.1.117). Catalysed by 2,3,4,5-tetrahydropyridine-2,6-dicarboxylate N-succinyltransferase: F0R74_08105.
Step 6: N-Succinyl-2-L-amino-6-oxoheptanedioate <=> N-Succinyl-LL-2,6-diaminoheptanedioate. Reaction R04475. No gene is listed for this step.
Step 7: N-Succinyl-LL-2,6-diaminoheptanedioate => LL-2,6-Diaminoheptanedioate. Reaction R02734. No gene is listed for this step.
Step 8: LL-2,6-Diaminoheptanedioate <=> meso-2,6-Diaminoheptanedioate. Reaction R02735. No gene is listed for this step.
Step 9: meso-2,6-Diaminoheptanedioate => L-Lysine. meso-2,6-Diaminoheptanedioate <=> L-Lysine + CO2 (R00451, EC 4.1.1.20). Catalysed by diaminopimelate decarboxylase: lysA (F0R74_06560), F0R74_08100.

[Further reactions]
- meso-2,6-Diaminoheptanedioate => UDP-N-acetylmuramoyl-L-alanyl-gamma-D-glutamyl-meso-2,6-diaminopimelate. ATP + UDP-N-acetylmuramoyl-L-alanyl-D-glutamate + meso-2,6-Diaminoheptanedioate <=> ADP + Orthophosphate + UDP-N-acetylmuramoyl-L-alanyl-gamma-D-glutamyl-meso-2,6-diaminopimelate (R02788, EC 6.3.2.13). Catalysed by UDP-N-acetylmuramoyl-L-alanyl-D-glutamate--2,6-diaminopimelate ligase: F0R74_01020.
- UDP-N-acetylmuramoyl-L-alanyl-gamma-D-glutamyl-meso-2,6-diaminopimelate => UDP-N-acetylmuramoyl-L-alanyl-D-glutamyl-6-carboxy-L-lysyl-D-alanyl-D-alanine. ATP + UDP-N-acetylmuramoyl-L-alanyl-gamma-D-glutamyl-meso-2,6-diaminopimelate + D-Alanyl-D-alanine <=> ADP + Orthophosphate + UDP-N-acetylmuramoyl-L-alanyl-D-glutamyl-6-carboxy-L-lysyl-D-alanyl-D-alanine (R04617, EC 6.3.2.10). Catalysed by UDP-N-acetylmuramoyl-tripeptide--D-alanyl-D-alanine ligase: F0R74_01030.
- L-Homoserine <=> L-Aspartate 4-semialdehyde. L-Homoserine + NAD+ <=> L-Aspartate 4-semialdehyde + NADH + H+ (R01773, EC 1.1.1.3). Catalysed by bifunctional aspartokinase / homoserine dehydrogenase 1: thrA.
- L-Homoserine <=> L-Aspartate 4-semialdehyde. L-Homoserine + NADP+ <=> L-Aspartate 4-semialdehyde + NADPH + H+ (R01775, EC 1.1.1.3). Catalysed by bifunctional aspartokinase / homoserine dehydrogenase 1: thrA.

The pathway described above: Lysine biosynthesis - Francisella marina
KEGG pathway fmi00300
Class: Metabolism > Amino acid metabolism
